AGORA2 Enterorhabdus caecimuris B7: Aminosugar metabolism
Organism: Enterorhabdus caecimuris B7
9 reactions and 8 genes.

- N,N-diacetylchitobiose + Water <-> 2 N-acetyl-D-glucosamine in the cytosol. Hexosaminidase (EC 3.2.1.52), encoded by C811_RS13995. MetaNetX MNXR5635.
- D-Fructose 6-phosphate + L-glutamine -> D-Glucosamine 6-phosphate + L-glutamate in the cytosol. Glutamine-Fructose-6-Phosphate Transaminase (EC 2.6.1.16), encoded by glmS. MetaNetX MNXR100107.
- N-Acetyl-D-glucosamine 1-phosphate + proton + UTP -> Diphosphate + UDP-N-acetyl-alpha-D-glucosamine(2-) in the cytosol. UDP-N-Acetylglucosamine Diphosphorylase (EC 2.7.7.23), encoded by glmU and glmU. MetaNetX MNXR105033.
- UDP-N-acetyl-alpha-D-glucosamine(2-) <-> UDP-N-acetyl-D-mannosamine in the cytosol. UDP-N-acetylglucosamine 2-epimerase (EC 5.1.3.14), encoded by wecB. MetaNetX MNXR55976.
- UDP-N-acetyl-D-mannosamine + Undecaprenyl diphospho N-acetyl-glucosamine <-> N-Acetyl-beta-D-mannosaminyl-1,4-N-acetyl-D- glucosaminyldiphosphoundecaprenol + proton + UDP in the cytosol. beta-1,4-N-acetylmannosaminyltransferase (EC 2.4.1.187), no gene assigned. MetaNetX MNXR71097.
- Water + UDP-N-acetyl-alpha-D-glucosamine(2-) <-> N-acetyl-D-mannosamine + proton + UDP in the cytosol. UDP-N-acetyl-D-glucosamine 2-epimerase (Hydrolysis) (EC 3.2.1.183, 5.1.3.14, 5.1.3.7), encoded by wecB. KEGG R00414; MetaNetX MNXR105025.
- UDP-N-acetyl-alpha-D-glucosamine(2-) <-> UDP-N-acetyl-D-galactosamine(2-) in the cytosol. UDP-N-Acetylglucosamine 4-Epimerase (EC 5.1.3.7), encoded by galE or C811_RS04995. MetaNetX MNXR55978.
- Phosphoenolpyruvate + UDP-N-acetyl-alpha-D-glucosamine(2-) <-> hydrogenphosphate + UDP-N-acetyl-3-O-(1-carboxyvinyl)-D-glucosamine in the cytosol. UDP-N-acetylglucosamine 1-carboxyvinyltransferase (EC 2.5.1.7), encoded by murA. MetaNetX MNXR55980.
- UDP-D-galactose(2-) -> UDP-D-galacto-1,4-furanose in the cytosol. UDPgalactopyranose mutase (EC 5.4.99.9), encoded by glf. MetaNetX MNXR55999.

Genes: C811_RS13995, glmS, wecB, galE, C811_RS04995, murA, glmU, glf